# Aminoacyl-tRNA biosynthesis - Pseudomonas sp. StFLB209
KEGG pathway pses00970
Organism: Pseudomonas sp. StFLB209 (Prokaryotes > Bacteria > other Gammaproteobacteria > Pseudomonas)
Genes are placed on KEGG's reference pathway by orthology. The organism may not use every step.
Class: Genetic Information Processing > Translation

Reactions:
  L-Tyrosine => L-Tyrosyl-tRNA(Tyr). ATP + L-Tyrosine + tRNA(Tyr) <=> AMP + Diphosphate + L-Tyrosyl-tRNA(Tyr) (R02918, EC 6.1.1.1). Catalysed by tyrosyl-tRNA synthetase: PSCI_1207, tyrS (PSCI_3321).
  L-Alanine => L-Alanyl-tRNA. ATP + L-Alanine + tRNA(Ala) <=> AMP + Diphosphate + L-Alanyl-tRNA (R03038, EC 6.1.1.7). Catalysed by alanyl-tRNA synthetase: alaS (PSCI_0157).
  L-Arginine => L-Arginyl-tRNA(Arg). ATP + L-Arginine + tRNA(Arg) <=> AMP + Diphosphate + L-Arginyl-tRNA(Arg) (R03646, EC 6.1.1.19). Catalysed by arginyl-tRNA synthetase: argS (PSCI_2225).
  L-Asparaginyl-tRNA(Asn) => L-Aspartyl-tRNA(Asn). L-Asparaginyl-tRNA(Asn) + L-Glutamate + Orthophosphate + ADP <=> L-Aspartyl-tRNA(Asn) + L-Glutamine + ATP + H2O (R04212, EC 6.3.5.6). Catalysed by aspartyl-tRNA(Asn)/glutamyl-tRNA(Gln) amidotransferase subunit A: gatA (PSCI_2792); aspartyl-tRNA(Asn)/glutamyl-tRNA(Gln) amidotransferase subunit B: gatB (PSCI_2791); aspartyl-tRNA(Asn)/glutamyl-tRNA(Gln) amidotransferase subunit C: gatC (PSCI_2793).
  L-Cysteine => L-Cysteinyl-tRNA(Cys). ATP + L-Cysteine + tRNA(Cys) <=> AMP + Diphosphate + L-Cysteinyl-tRNA(Cys) (R03650, EC 6.1.1.16). Catalysed by cysteinyl-tRNA synthetase: cysS (PSCI_3587).
  L-Glutamine => Glutaminyl-tRNA. ATP + L-Glutamine + tRNA(Gln) <=> AMP + Diphosphate + Glutaminyl-tRNA (R03652, EC 6.1.1.18). Catalysed by glutaminyl-tRNA synthetase: PSCI_3586.
  Glutaminyl-tRNA => L-Glutamyl-tRNA(Gln). Glutaminyl-tRNA + L-Glutamate + Orthophosphate + ADP <=> L-Glutamyl-tRNA(Gln) + L-Glutamine + ATP + H2O (R03905, EC 6.3.5.7). Catalysed by aspartyl-tRNA(Asn)/glutamyl-tRNA(Gln) amidotransferase subunit A: gatA; aspartyl-tRNA(Asn)/glutamyl-tRNA(Gln) amidotransferase subunit B: gatB; aspartyl-tRNA(Asn)/glutamyl-tRNA(Gln) amidotransferase subunit C: gatC.
  Glycine => Glycyl-tRNA(Gly). ATP + Glycine + tRNA(Gly) <=> AMP + Diphosphate + Glycyl-tRNA(Gly) (R03654, EC 6.1.1.14). Catalysed by glycyl-tRNA synthetase alpha chain: glyQ (PSCI_1697); glycyl-tRNA synthetase beta chain: glyS (PSCI_1698).
  L-Histidine => L-Histidyl-tRNA(His). ATP + L-Histidine + tRNA(His) <=> AMP + Diphosphate + L-Histidyl-tRNA(His) (R03655, EC 6.1.1.21). Catalysed by histidyl-tRNA synthetase: hisS (PSCI_0555).
  L-Isoleucine => L-Isoleucyl-tRNA(Ile). ATP + L-Isoleucine + tRNA(Ile) <=> AMP + Diphosphate + L-Isoleucyl-tRNA(Ile) (R03656, EC 6.1.1.5). Catalysed by isoleucyl-tRNA synthetase: ileS (PSCI_1020).
  L-Leucine => L-Leucyl-tRNA. ATP + L-Leucine + tRNA(Leu) <=> AMP + Diphosphate + L-Leucyl-tRNA (R03657, EC 6.1.1.4). Catalysed by leucyl-tRNA synthetase: leuS (PSCI_2585).
  L-Lysine => L-Lysyl-tRNA. ATP + L-Lysine + tRNA(Lys) <=> AMP + Diphosphate + L-Lysyl-tRNA (R03658, EC 6.1.1.6). Catalysed by lysyl-tRNA synthetase, class II: lysS (PSCI_0073).
  L-Methionine => L-Methionyl-tRNA. ATP + L-Methionine + tRNA(Met) <=> AMP + Diphosphate + L-Methionyl-tRNA (R03659, EC 6.1.1.10). Catalysed by methionyl-tRNA synthetase: metG (PSCI_0480), PSCI_4167.
  L-Methionyl-tRNA + 10-Formyltetrahydrofolate <=> Tetrahydrofolate + N-Formylmethionyl-tRNA (R03940, EC 2.1.2.9). Catalysed by methionyl-tRNA formyltransferase: fmt (PSCI_1692).
  L-Phenylalanine => L-Phenylalanyl-tRNA(Phe). ATP + L-Phenylalanine + tRNA(Phe) <=> AMP + Diphosphate + L-Phenylalanyl-tRNA(Phe) (R03660, EC 6.1.1.20). Catalysed by phenylalanyl-tRNA synthetase alpha chain: PSCI_3949; phenylalanyl-tRNA synthetase beta chain: pheT (PSCI_3950).
  L-Proline => L-Prolyl-tRNA(Pro). ATP + L-Proline + tRNA(Pro) <=> AMP + Diphosphate + L-Prolyl-tRNA(Pro) (R03661, EC 6.1.1.15). Catalysed by prolyl-tRNA synthetase: PSCI_3252.
  L-Serine => L-Seryl-tRNA(Ser). ATP + L-Serine + tRNA(Ser) <=> AMP + Diphosphate + L-Seryl-tRNA(Ser) (R03662, EC 6.1.1.11). Catalysed by seryl-tRNA synthetase: PSCI_5402.
  L-Threonine => L-Threonyl-tRNA(Thr). ATP + L-Threonine + tRNA(Thr) <=> AMP + Diphosphate + L-Threonyl-tRNA(Thr) (R03663, EC 6.1.1.3). Catalysed by threonyl-tRNA synthetase: thrS (PSCI_3945).
  L-Tryptophan => L-Tryptophanyl-tRNA(Trp). ATP + L-Tryptophan + tRNA(Trp) <=> AMP + Diphosphate + L-Tryptophanyl-tRNA(Trp) (R03664, EC 6.1.1.2). Catalysed by tryptophanyl-tRNA synthetase: PSCI_2834.
  L-Valine => L-Valyl-tRNA(Val). ATP + L-Valine + tRNA(Val) <=> AMP + Diphosphate + L-Valyl-tRNA(Val) (R03665, EC 6.1.1.9). Catalysed by valyl-tRNA synthetase: valS (PSCI_1103), valS (PSCI_0700).
  L-Aspartate => L-Aspartyl-tRNA(Asp). tRNA(Asp) + L-Aspartate + ATP <=> L-Aspartyl-tRNA(Asp) + Diphosphate + AMP (R05577, EC 6.1.1.12). Catalysed by aspartyl-tRNA synthetase: aspS (PSCI_3260).
  L-Glutamate => L-Glutamyl-tRNA(Glu). tRNA(Glu) + L-Glutamate + ATP <=> L-Glutamyl-tRNA(Glu) + Diphosphate + AMP (R05578, EC 6.1.1.17). Catalysed by glutamyl-tRNA synthetase: gltX (PSCI_3805).
  L-Serine => L-Seryl-tRNA(Sec). ATP + L-Serine + tRNA(Sec) <=> AMP + Diphosphate + L-Seryl-tRNA(Sec) (R08218, EC 6.1.1.11). Catalysed by seryl-tRNA synthetase: PSCI_5402.

Other genes on the map:
  PSCI_t020: tRNA-Ala [K14218]
  PSCI_t065: tRNA-Ala [K14218]
  PSCI_t048: tRNA-Ala [K14218]
  PSCI_t054: tRNA-Ala [K14218]
  PSCI_t050: tRNA-Ala [K14218]
  PSCI_t052: tRNA-Ala [K14218]
  PSCI_t001: tRNA-Arg [K14219]
  PSCI_t002: tRNA-Arg [K14219]
  PSCI_t006: tRNA-Arg [K14219]
  PSCI_t003: tRNA-Arg [K14219]
  PSCI_t005: tRNA-Arg [K14219]
  PSCI_t029: tRNA-Arg [K14219]
  PSCI_t044: tRNA-Arg [K14219]
  PSCI_t019: tRNA-Asn [K14220]
  PSCI_t063: tRNA-Asn [K14220]
  PSCI_t062: tRNA-Asn [K14220]
  PSCI_t041: tRNA-Asp [K14221]
  PSCI_t068: tRNA-Asp [K14221]
  PSCI_t067: tRNA-Asp [K14221]
  PSCI_t043: tRNA-Asp [K14221]
  PSCI_t060: tRNA-Cys [K14222]
  PSCI_t014: tRNA-Gln [K14223]
  PSCI_t061: tRNA-Gln [K14223]
  PSCI_t010: tRNA-Glu [K14224]
  PSCI_t053: tRNA-Glu [K14224]
  PSCI_t012: tRNA-Glu [K14224]
  PSCI_t055: tRNA-Glu [K14224]
  PSCI_t049: tRNA-Glu [K14224]
  PSCI_t051: tRNA-Glu [K14224]
  PSCI_t008: tRNA-Gly [K14225]
  PSCI_t009: tRNA-Gly [K14225]
  PSCI_t059: tRNA-Gly [K14225]
  PSCI_t011: tRNA-Gly [K14225]
  PSCI_t034: tRNA-Gly [K14225]
  PSCI_t024: tRNA-Gly [K14225]
  PSCI_t045: tRNA-His [K14226]
  PSCI_t021: tRNA-Ile [K14227]
  PSCI_t066: tRNA-Ile [K14227]
  PSCI_t030: tRNA-Leu [K14228]
  PSCI_t032: tRNA-Leu [K14228]
  PSCI_t013: tRNA-Leu [K14228]
  PSCI_t031: tRNA-Leu [K14228]
  PSCI_t046: tRNA-Leu [K14228]
  PSCI_t017: tRNA-Lys [K14229]
  PSCI_t038: tRNA-Lys [K14229]
  PSCI_t033: tRNA-Met [K14230]
  PSCI_t015: tRNA-Met [K14230]
  PSCI_t035: tRNA-Met [K14230]
  PSCI_t037: tRNA-Met [K14230]
  PSCI_t036: tRNA-Met [K14230]
  PSCI_t026: tRNA-Met [K14230]
  PSCI_t027: tRNA-Phe [K14231]
  PSCI_t018: tRNA-Pro [K14232]
  PSCI_t016: tRNA-Pro [K14232]
  PSCI_t056: tRNA-Pro [K14232]
  PSCI_t047: tRNA-Ser [K14233]
  PSCI_t064: tRNA-Ser [K14233]
  PSCI_t039: tRNA-Ser [K14233]
  PSCI_t004: tRNA-Ser [K14233]
  PSCI_t007: tRNA-Ser [K14233]
  PSCI_t028: tRNA-Thr [K14234]
  PSCI_t023: tRNA-Thr [K14234]
  PSCI_t022: tRNA-Trp [K14235]
  PSCI_t025: tRNA-Tyr [K14236]
  PSCI_t040: tRNA-Val [K14237]
  PSCI_t069: tRNA-Val [K14237]
  PSCI_t042: tRNA-Val [K14237]
  PSCI_t057: tRNA-Val [K14237]
  PSCI_t058: tRNA-Val [K14237]
